Organism: Catharanthus roseus
Source: CroseusCyc enzyme list, placed on PMN pathways by enzyme name (computationally predicted pathway/genome database)

Reactions in order:
1. D-myo-inositol (1,3,4)-trisphosphate + ATP => H+ + D-myo-inositol (1,3,4,6)-tetrakisphosphate + ADP (EC 2.7.1.159)
   enzyme: inositol 1,3,4-triphosphate 6 kinase, encoded by CRO_124988, CRO_112199, CRO_124634, CRO_129922
2. D-myo-inositol (1,3,4,6)-tetrakisphosphate + ATP => H+ + D-myo-inositol 1,3,4,5,6-pentakisphosphate + ADP (EC 2.7.1.140)
   no enzyme is linked to this step in the database
3. D-myo-inositol (1,3,4)-trisphosphate + ATP => H+ + D-myo-inositol (1,3,4,5)-tetrakisphosphate + ADP (EC 2.7.1.159)
   enzyme: myo-inositol polyphosphate kinase, encoded by CRO_124988, CRO_112199, CRO_124634, CRO_129922
4. D-myo-inositol (1,3,4,5)-tetrakisphosphate + ATP => H+ + D-myo-inositol 1,3,4,5,6-pentakisphosphate + ADP (EC 2.7.1.151)
   no enzyme is linked to this step in the database
5. ATP + D-myo-inositol 1,3,4,5,6-pentakisphosphate => ADP + phytate + H+ (EC 2.7.1.158)
   enzyme: inositol-1,3,4,5,6-pentakisphosphate 2-kinase, encoded by CRO_124988, CRO_127822
   follows step 2

Genes (5): CRO_124988, CRO_112199, CRO_124634, CRO_129922, CRO_127822

Pathway name: 1D-myo-inositol hexakisphosphate biosynthesis V (from Ins(1,3,4)P3)

Identifier: PWY-6554
Synonyms: phytate biosynthesis
Pathway class: Phytate Biosynthesis
Linked pathways: phytate -> inositol diphosphates biosynthesis
Evidence in the reference record: computational

Summary (from the reference record of this pathway):
Summary from MetaCyc: General Background 1D-myo-inositol 1,2,3,4,5,6-hexakisphosphate (phytate, phytic acid) is one of the most prevalent forms of phosphorylated inositols in the eukaryotic cell, with a total concentration of 15-100 μM [PMID 3426614, 1684044, 8435066]. It's cellular distribution is not completely known - some of it is soluble, some is "wall-papered" around membranes, while some is bound to proteins [PMID 9838040]. In plant seeds, large amount of phytate are complexed with cations and deposited as globular inclusions in membrane-bound storage bodies [PMID 15700415]. The compound has been proposed to have a number of signaling roles, including regulation of insulin exocytosis [PMID 9114007], regulation of nuclear mRNA export [PMID 10390371, 10683435], binding of the clathrin assembly proteins AP2 and AP3 [PMID 1849645, 1371119], inhibition of clathrin cage assembly [PMID 7814377, 7829485], and inhibition of serine and threonine protein phosphatases that are thought to regulate L-type Ca2+ channels [PMID 9334307]. About This Pathway In plant cells phytate serves as a storage form of myo-inositol, phosphate and mineral nutrients for utilization during seed germination and seedling growth. It is deposited within single-membrane storage organelles referred to as protein bodies and is usually present as mixed complexes with different cations, including K+, Mg2+, Ca2+, Fe2+, and Zn2+, known as phytin [PMID 11590064, 8744268]. Although phytin only makes up about 1% of the seed weight, it may contain up to 80% of the total seed phosphorus [PMID 15700415]. Phytate is also present in other plant tissues and organs such as pollen, roots, tuber and turions in smaller quantities [PMID 14568069]. One phytate biosynthetic pathway found in plants proceeds from D-myo-inositol (1,4,5)-trisphosphate (produced by phospholipase C) as described in 1D-myo-inositol hexakisphosphate biosynthesis I (from Ins(1,4,5)P3) by a series of successive phosphorylations carried out by only two enzymes. A second, indirect pathway, has been suggested to occur via D-myo-inositol (1,3,4)-trisphosphate. The pathway is indirect because D-myo-inositol (1,3,4)-trisphosphate itself is produced from D-myo-inositol (1,4,5)-trisphosphate (see D-myo-inositol (1,3,4)-trisphosphate biosynthesis). However, once formed, D-myo-inositol (1,3,4)-trisphosphate can be phosphorylated by inositol-tetrakisphosphate 1-kinase [multifunctional] (AT5G16760.1), an enzyme that does not recognize D-myo-inositol (1,4,5)-trisphosphate as substrate [PMID 14568069]. The products of AT5G16760.1 are then phosphorylated further by the same enzymes used in 1D-myo-inositol hexakisphosphate biosynthesis I (from Ins(1,4,5)P3).
